Lipoic acid metabolism - Pseudoblastomonas marina
KEGG pathway bmaa00785
Organism: Pseudoblastomonas marina (Prokaryotes > Bacteria > Alphaproteobacteria > Pseudoblastomonas)
Derived from the reference map by orthology, which does not show that the pathway is active here.
Class: Metabolism > Metabolism of cofactors and vitamins

Pyruvate oxidation, pyruvate => acetyl-CoA (module M00307, complete in this genome):
1. Pyruvate + Thiamin diphosphate => 2-(alpha-Hydroxyethyl)thiamine diphosphate. Pyruvate + Thiamin diphosphate <=> 2-(alpha-Hydroxyethyl)thiamine diphosphate + CO2 (R00014, EC 1.2.4.1). Catalysed by pyruvate dehydrogenase E1 component subunit alpha: pdhA (T8S45_03950); pyruvate dehydrogenase E1 component subunit beta: T8S45_03955.
2. 2-(alpha-Hydroxyethyl)thiamine diphosphate + Enzyme N6-(lipoyl)lysine <=> [Dihydrolipoyllysine-residue acetyltransferase] S-acetyldihydrolipoyllysine + Thiamin diphosphate (R03270, EC 1.2.4.1). Catalysed by pyruvate dehydrogenase E1 component subunit alpha: pdhA; pyruvate dehydrogenase E1 component subunit beta: T8S45_03955.
3. [Dihydrolipoyllysine-residue acetyltransferase] S-acetyldihydrolipoyllysine => Acetyl-CoA + Enzyme N6-(dihydrolipoyl)lysine. Acetyl-CoA + Enzyme N6-(dihydrolipoyl)lysine <=> CoA + [Dihydrolipoyllysine-residue acetyltransferase] S-acetyldihydrolipoyllysine (R02569, EC 2.3.1.12). Catalysed by pyruvate dehydrogenase E2 component (dihydrolipoyllysine-residue acetyltransferase): T8S45_04135.
Alternative to steps 1-3: Pyruvate => Acetyl-CoA. Pyruvate + CoA + NAD+ <=> Acetyl-CoA + CO2 + NADH + H+ (R00209, EC 1.2.1.104). Catalysed by pyruvate dehydrogenase E1 component subunit alpha: pdhA; pyruvate dehydrogenase E1 component subunit beta: T8S45_03955; dihydrolipoyl dehydrogenase: lpdA (T8S45_02510), lpdA (T8S45_04120); pyruvate dehydrogenase E2 component (dihydrolipoyllysine-residue acetyltransferase): T8S45_04135.
4. Enzyme N6-(dihydrolipoyl)lysine <=> Enzyme N6-(lipoyl)lysine. Enzyme N6-(dihydrolipoyl)lysine + NAD+ <=> Enzyme N6-(lipoyl)lysine + NADH + H+ (R07618, EC 1.8.1.4). Catalysed by dihydrolipoyl dehydrogenase: lpdA.

Lipoic acid biosynthesis, plants and bacteria, octanoyl-ACP => dihydrolipoyl-E2/H (module M00881, complete in this genome):
1. Octanoyl-[acp] => [Lipoyl-carrier protein E2]-N6-octanoyl-L-lysine. Octanoyl-[acp] + Lipoyl-carrier protein E2 <=> [Lipoyl-carrier protein E2]-N6-octanoyl-L-lysine + Acyl-carrier protein (R12427, EC 2.3.1.181). Catalysed by lipoyl(octanoyl) transferase: lipB (T8S45_09645).
2. [Lipoyl-carrier protein E2]-N6-octanoyl-L-lysine => Enzyme N6-(dihydrolipoyl)lysine. [Lipoyl-carrier protein E2]-N6-octanoyl-L-lysine + [Fe-S] cluster scaffold protein carrying a [4Fe-4S]2+ cluster + 2 S-Adenosyl-L-methionine + 2 Reduced [2Fe-2S] ferredoxin + 8 H+ <=> Enzyme N6-(dihydrolipoyl)lysine + [Fe-S] cluster scaffold protein + 2 Hydrogen sulfide + 4 Fe2+ + 2 L-Methionine + 2 5'-Deoxyadenosine + 2 Oxidized [2Fe-2S] ferredoxin (R12423, EC 2.8.1.8). Catalysed by lipoyl synthase: lipA (T8S45_04015).
3. From the substrate of step 1: Octanoyl-[acp] => [Glycine cleavage system H]-N6-octanoyl-L-lysine. Octanoyl-[acp] + Glycine cleavage system H <=> [Glycine cleavage system H]-N6-octanoyl-L-lysine + Acyl-carrier protein (R12428, EC 2.3.1.181). Catalysed by lipoyl(octanoyl) transferase: lipB.
4. [Glycine cleavage system H]-N6-octanoyl-L-lysine => Dihydrolipoylprotein. [Glycine cleavage system H]-N6-octanoyl-L-lysine + [Fe-S] cluster scaffold protein carrying a [4Fe-4S]2+ cluster + 2 S-Adenosyl-L-methionine + 2 Reduced [2Fe-2S] ferredoxin + 8 H+ <=> Dihydrolipoylprotein + [Fe-S] cluster scaffold protein + 2 Hydrogen sulfide + 4 Fe2+ + 2 L-Methionine + 2 5'-Deoxyadenosine + 2 Oxidized [2Fe-2S] ferredoxin (R12424, EC 2.8.1.8). Catalysed by lipoyl synthase: lipA.

Glycine cleavage system (module M00621, complete in this genome):
1. Glycine + Lipoylprotein <=> [Protein]-S8-aminomethyldihydrolipoyllysine + CO2 (R03425, EC 1.4.4.2). Catalysed by glycine cleavage system P protein (glycine dehydrogenase) subunit 1: gcvPA (T8S45_06590); glycine cleavage system P protein (glycine dehydrogenase) subunit 2: gcvPB (T8S45_06585).
2. [Protein]-S8-aminomethyldihydrolipoyllysine + Tetrahydrofolate <=> Dihydrolipoylprotein + 5,10-Methylenetetrahydrofolate + Ammonia (R04125, EC 2.1.2.10). Catalysed by glycine cleavage system T protein (aminomethyltransferase): gcvT (T8S45_06600).
3. Dihydrolipoylprotein <=> Lipoylprotein. Dihydrolipoylprotein + NAD+ <=> Lipoylprotein + NADH + H+ (R03815, EC 1.8.1.4). Catalysed by dihydrolipoyl dehydrogenase: lpdA.
4. From the substrate of step 2: Glycine + Tetrahydrofolate => Ammonia + 5,10-Methylenetetrahydrofolate. Glycine + Tetrahydrofolate + NAD+ <=> 5,10-Methylenetetrahydrofolate + Ammonia + CO2 + NADH + H+ (R01221, EC 1.4.1.27). Catalysed by glycine cleavage system P protein (glycine dehydrogenase) subunit 1: gcvPA; glycine cleavage system P protein (glycine dehydrogenase) subunit 2: gcvPB; dihydrolipoyl dehydrogenase: lpdA; glycine cleavage system T protein (aminomethyltransferase): gcvT; glycine cleavage system H protein: gcvH (T8S45_06595).

Further reactions:
Links Enzyme N6-(dihydrolipoyl)lysine + 2-Methylpropanoyl-CoA and [Dihydrolipoyllysine-residue (2-methylpropanoyl)transferase] S-(2-methylpropanoyl)dihydrolipoyllysine. 2-Methylpropanoyl-CoA + Enzyme N6-(dihydrolipoyl)lysine <=> CoA + [Dihydrolipoyllysine-residue (2-methylpropanoyl)transferase] S-(2-methylpropanoyl)dihydrolipoyllysine (R02662, EC 2.3.1.168). Catalysed by 2-oxoisovalerate dehydrogenase E2 component (dihydrolipoyl transacylase): T8S45_04675.
Links Enzyme N6-(dihydrolipoyl)lysine + (S)-2-Methylbutanoyl-CoA and [Dihydrolipoyllysine-residue (2-methylpropanoyl)transferase] S-(2-methylbutanoyl)dihydrolipoyllysine. (S)-2-Methylbutanoyl-CoA + Enzyme N6-(dihydrolipoyl)lysine <=> CoA + [Dihydrolipoyllysine-residue (2-methylpropanoyl)transferase] S-(2-methylbutanoyl)dihydrolipoyllysine (R03174, EC 2.3.1.168). Catalysed by 2-oxoisovalerate dehydrogenase E2 component (dihydrolipoyl transacylase): T8S45_04675.
Links Enzyme N6-(dihydrolipoyl)lysine + 3-Methylbutanoyl-CoA and [Dihydrolipoyllysine-residue (2-methylpropanoyl)transferase] S-(3-methylbutanoyl)dihydrolipoyllysine. 3-Methylbutanoyl-CoA + Enzyme N6-(dihydrolipoyl)lysine <=> CoA + [Dihydrolipoyllysine-residue (2-methylpropanoyl)transferase] S-(3-methylbutanoyl)dihydrolipoyllysine (R04097, EC 2.3.1.168). Catalysed by 2-oxoisovalerate dehydrogenase E2 component (dihydrolipoyl transacylase): T8S45_04675.
2-Oxoglutarate + Thiamin diphosphate => 3-Carboxy-1-hydroxypropyl-ThPP. 2-Oxoglutarate + Thiamin diphosphate <=> 3-Carboxy-1-hydroxypropyl-ThPP + CO2 (R00621, EC 1.2.4.2). Catalysed by 2-oxoglutarate dehydrogenase E1 component: T8S45_02525.
3-Carboxy-1-hydroxypropyl-ThPP + Enzyme N6-(lipoyl)lysine <=> [Dihydrolipoyllysine-residue succinyltransferase] S-succinyldihydrolipoyllysine + Thiamin diphosphate (R03316, EC 1.2.4.2). Catalysed by 2-oxoglutarate dehydrogenase E1 component: T8S45_02525.
Links Thiamin diphosphate + 3-Methyl-2-oxobutanoic acid and 2-Methyl-1-hydroxypropyl-ThPP. 3-Methyl-2-oxobutanoic acid + Thiamin diphosphate <=> 2-Methyl-1-hydroxypropyl-ThPP + CO2 (R07599, EC 1.2.4.4). Catalysed by 2-oxoisovalerate dehydrogenase E1 component subunit alpha: T8S45_04685; 2-oxoisovalerate dehydrogenase E1 component subunit beta: T8S45_04680.
Links 2-Methyl-1-hydroxypropyl-ThPP + Enzyme N6-(lipoyl)lysine and Thiamin diphosphate + [Dihydrolipoyllysine-residue (2-methylpropanoyl)transferase] S-(2-methylpropanoyl)dihydrolipoyllysine. 2-Methyl-1-hydroxypropyl-ThPP + Enzyme N6-(lipoyl)lysine <=> [Dihydrolipoyllysine-residue (2-methylpropanoyl)transferase] S-(2-methylpropanoyl)dihydrolipoyllysine + Thiamin diphosphate (R07600, EC 1.2.4.4). Catalysed by 2-oxoisovalerate dehydrogenase E1 component subunit alpha: T8S45_04685; 2-oxoisovalerate dehydrogenase E1 component subunit beta: T8S45_04680.
Links Thiamin diphosphate + 4-Methyl-2-oxopentanoate and 3-Methyl-1-hydroxybutyl-ThPP. 4-Methyl-2-oxopentanoate + Thiamin diphosphate <=> 3-Methyl-1-hydroxybutyl-ThPP + CO2 (R07601, EC 1.2.4.4). Catalysed by 2-oxoisovalerate dehydrogenase E1 component subunit alpha: T8S45_04685; 2-oxoisovalerate dehydrogenase E1 component subunit beta: T8S45_04680.
Links 3-Methyl-1-hydroxybutyl-ThPP + Enzyme N6-(lipoyl)lysine and Thiamin diphosphate + [Dihydrolipoyllysine-residue (2-methylpropanoyl)transferase] S-(3-methylbutanoyl)dihydrolipoyllysine. 3-Methyl-1-hydroxybutyl-ThPP + Enzyme N6-(lipoyl)lysine <=> [Dihydrolipoyllysine-residue (2-methylpropanoyl)transferase] S-(3-methylbutanoyl)dihydrolipoyllysine + Thiamin diphosphate (R07602, EC 1.2.4.4). Catalysed by 2-oxoisovalerate dehydrogenase E1 component subunit alpha: T8S45_04685; 2-oxoisovalerate dehydrogenase E1 component subunit beta: T8S45_04680.
Links Thiamin diphosphate + (S)-3-Methyl-2-oxopentanoic acid and 2-Methyl-1-hydroxybutyl-ThPP. (S)-3-Methyl-2-oxopentanoic acid + Thiamin diphosphate <=> 2-Methyl-1-hydroxybutyl-ThPP + CO2 (R07603, EC 1.2.4.4). Catalysed by 2-oxoisovalerate dehydrogenase E1 component subunit alpha: T8S45_04685; 2-oxoisovalerate dehydrogenase E1 component subunit beta: T8S45_04680.
Links 2-Methyl-1-hydroxybutyl-ThPP + Enzyme N6-(lipoyl)lysine and Thiamin diphosphate + [Dihydrolipoyllysine-residue (2-methylpropanoyl)transferase] S-(2-methylbutanoyl)dihydrolipoyllysine. 2-Methyl-1-hydroxybutyl-ThPP + Enzyme N6-(lipoyl)lysine <=> [Dihydrolipoyllysine-residue (2-methylpropanoyl)transferase] S-(2-methylbutanoyl)dihydrolipoyllysine + Thiamin diphosphate (R07604, EC 1.2.4.4). Catalysed by 2-oxoisovalerate dehydrogenase E1 component subunit alpha: T8S45_04685; 2-oxoisovalerate dehydrogenase E1 component subunit beta: T8S45_04680.
[Dihydrolipoyllysine-residue succinyltransferase] S-glutaryldihydrolipoyllysine => Enzyme N6-(dihydrolipoyl)lysine + Glutaryl-CoA. Glutaryl-CoA + Enzyme N6-(dihydrolipoyl)lysine <=> CoA + [Dihydrolipoyllysine-residue succinyltransferase] S-glutaryldihydrolipoyllysine (R02571, EC 2.3.1.61). Catalysed by 2-oxoglutarate dehydrogenase E2 component (dihydrolipoamide succinyltransferase): odhB (T8S45_02520).
[Dihydrolipoyllysine-residue succinyltransferase] S-succinyldihydrolipoyllysine => Succinyl-CoA + Enzyme N6-(dihydrolipoyl)lysine. Succinyl-CoA + Enzyme N6-(dihydrolipoyl)lysine <=> CoA + [Dihydrolipoyllysine-residue succinyltransferase] S-succinyldihydrolipoyllysine (R02570, EC 2.3.1.61). Catalysed by 2-oxoglutarate dehydrogenase E2 component (dihydrolipoamide succinyltransferase): odhB.

Modules complete in this genome:
Glycine cleavage system (M00621)
Pyruvate oxidation, pyruvate => acetyl-CoA (M00307)
Lipoic acid biosynthesis, plants and bacteria, octanoyl-ACP => dihydrolipoyl-E2/H (M00881)
